Thiamine diphosphate biosynthesis in Leptospira ellinghausenii

Class: Cofactor biosynthesis. Proteins placed by automatic annotation (unreviewed entries).

Sub-pathway: 4-methyl-5-(2-phosphoethyl)-thiazole from 5-(2-hydroxyethyl)-4-methylthiazole
Step 1 of 1: hydroxyethylthiazole kinase (EC 2.7.1.50). Genes: thiM (LPTSP2_16120, A0A2P2DCJ3)
  5-(2-hydroxyethyl)-4-methylthiazole + ATP = 4-methyl-5-(2-phosphooxyethyl)-thiazole + ADP + H(+) [RHEA:24212]

Sub-pathway: thiamine phosphate from 4-amino-2-methyl-5-diphosphomethylpyrimidine and 4-methyl-5-(2-phosphoethyl)-thiazole
Step 1 of 1: thiamine phosphate synthase (EC 2.5.1.3). Genes: thiE (LPTSP2_16130, A0A2P2DCF1)
  2-[(2R,5Z)-2-carboxy-4-methylthiazol-5(2H)-ylidene]ethyl phosphate + 4-amino-2-methyl-5-(diphosphooxymethyl)pyrimidine + 2 H(+) = thiamine phosphate + CO2 + diphosphate [RHEA:47844]
  2-(2-carboxy-4-methylthiazol-5-yl)ethyl phosphate + 4-amino-2-methyl-5-(diphosphooxymethyl)pyrimidine + 2 H(+) = thiamine phosphate + CO2 + diphosphate [RHEA:47848]
  4-methyl-5-(2-phosphooxyethyl)-thiazole + 4-amino-2-methyl-5-(diphosphooxymethyl)pyrimidine + H(+) = thiamine phosphate + diphosphate [RHEA:22328]

Sub-pathway: thiamine diphosphate from thiamine phosphate
Step 1 of 1: thiamine-phosphate kinase (EC 2.7.4.16). Genes: thiL (LPTSP2_03050, A0A2P2D8T3)
  thiamine phosphate + ATP = thiamine diphosphate + ADP [RHEA:15913]

Not placed at a step:
Member: phosphomethylpyrimidine synthase (EC 4.1.99.17). Genes: thiC (LPTSP2_08590, A0A2P2DAA5)
  5-amino-1-(5-phospho-beta-D-ribosyl)imidazole + S-adenosyl-L-methionine = 4-amino-2-methyl-5-(phosphooxymethyl)pyrimidine + CO + 5'-deoxyadenosine + formate + L-methionine + 3 H(+) [RHEA:24840]
